Clusters of the STRING functional association network
Organism: Neobacillus drentensis
Each line gives the genes, then the name.

GCA_001636415_00449, GCA_001636415_00450, GCA_001636415_00583, GCA_001636415_00584, GCA_001636415_01073 -> Mixed, incl. Glutamine amidotransferase domain, and Ribose phosphate diphosphokinase activity
GCA_001636415_00200, GCA_001636415_00202, GCA_001636415_00203, GCA_001636415_03056, GCA_001636415_04318 -> UMP salvage, and Ribose/Galactose Isomerase
GCA_001636415_01213, GCA_001636415_02326, GCA_001636415_02626, GCA_001636415_02968, GCA_001636415_02969, GCA_001636415_03245, GCA_001636415_05129, GCA_001636415_05130 -> Threonine catabolic process, and 8-amino-7-oxononanoate synthase activity
GCA_001636415_00019, GCA_001636415_00323, GCA_001636415_00671, GCA_001636415_00684, GCA_001636415_00685, GCA_001636415_00847, GCA_001636415_00910, GCA_001636415_00916, GCA_001636415_00922, GCA_001636415_00932, GCA_001636415_00934, GCA_001636415_00935, GCA_001636415_00936, GCA_001636415_00942, GCA_001636415_00943, GCA_001636415_00944, GCA_001636415_00947, GCA_001636415_01004, GCA_001636415_01057, GCA_001636415_01112, GCA_001636415_01429, GCA_001636415_01430, GCA_001636415_01536, GCA_001636415_01547, GCA_001636415_01556, GCA_001636415_01894, GCA_001636415_01895, GCA_001636415_02180, GCA_001636415_02253, GCA_001636415_03027, GCA_001636415_03382, GCA_001636415_03461, GCA_001636415_03485, GCA_001636415_03787, GCA_001636415_03788, GCA_001636415_03789, GCA_001636415_04225, GCA_001636415_04571, GCA_001636415_04868, GCA_001636415_05136 -> Phosphotransferase system (PTS), and Hydrolase activity, hydrolyzing O-glycosyl compounds
GCA_001636415_00019, GCA_001636415_00323, GCA_001636415_00685, GCA_001636415_00910, GCA_001636415_00916, GCA_001636415_00932, GCA_001636415_00935, GCA_001636415_00936, GCA_001636415_00942, GCA_001636415_00943, GCA_001636415_00944, GCA_001636415_00947, GCA_001636415_01004, GCA_001636415_01112, GCA_001636415_01429, GCA_001636415_01430, GCA_001636415_01536, GCA_001636415_01547, GCA_001636415_01556, GCA_001636415_02180, GCA_001636415_02253, GCA_001636415_03027, GCA_001636415_03382, GCA_001636415_03461, GCA_001636415_04225, GCA_001636415_04571, GCA_001636415_05136 -> Hydrolase activity, hydrolyzing O-glycosyl compounds, and ROK family
GCA_001636415_00323, GCA_001636415_00685, GCA_001636415_00916, GCA_001636415_00932, GCA_001636415_00935, GCA_001636415_00936, GCA_001636415_00942, GCA_001636415_00943, GCA_001636415_00944, GCA_001636415_00947, GCA_001636415_01004, GCA_001636415_01112, GCA_001636415_01429, GCA_001636415_01430, GCA_001636415_01536, GCA_001636415_01547, GCA_001636415_01556, GCA_001636415_03027, GCA_001636415_03461, GCA_001636415_04571, GCA_001636415_05136 -> Mixed, incl. ROK family, and Phosphotransferase system, EIIC
GCA_001636415_00323, GCA_001636415_00685, GCA_001636415_00932, GCA_001636415_00935, GCA_001636415_00936, GCA_001636415_00942, GCA_001636415_00943, GCA_001636415_00944, GCA_001636415_00947, GCA_001636415_01112, GCA_001636415_01429, GCA_001636415_01536 -> Mixed, incl. Phosphotransferase system, EIIC , and Hexosaminidase activity
GCA_001636415_00323, GCA_001636415_00685, GCA_001636415_00932, GCA_001636415_00936, GCA_001636415_01112, GCA_001636415_01536 -> Phosphotransferase system, EIIC , and Hexosaminidase activity
GCA_001636415_00916, GCA_001636415_01004, GCA_001636415_01430, GCA_001636415_03027, GCA_001636415_03461, GCA_001636415_05136 -> Glycosyl hydrolase family 3 N terminal domain, and Glyco_18
GCA_001636415_00019, GCA_001636415_00910, GCA_001636415_02180, GCA_001636415_02253, GCA_001636415_03382, GCA_001636415_04225 -> Glucosidase activity, and Beta-galactosidase complex
GCA_001636415_00671, GCA_001636415_00684, GCA_001636415_00847, GCA_001636415_00922, GCA_001636415_00934, GCA_001636415_01894, GCA_001636415_01895, GCA_001636415_03485, GCA_001636415_03787, GCA_001636415_03788, GCA_001636415_03789, GCA_001636415_04868 -> Phosphotransferase system (PTS), and HPr Serine kinase N terminus
GCA_001636415_00671, GCA_001636415_01894, GCA_001636415_01895, GCA_001636415_03485, GCA_001636415_03787, GCA_001636415_03788, GCA_001636415_03789 -> Phosphotransferase system (PTS)
GCA_001636415_00023, GCA_001636415_02079, GCA_001636415_02997, GCA_001636415_02998, GCA_001636415_02999, GCA_001636415_03405, GCA_001636415_04530, GCA_001636415_05048 -> Amine-lyase activity, and Periplasmic binding protein-like domain
GCA_001636415_00330, GCA_001636415_00331, GCA_001636415_00790, GCA_001636415_00791, GCA_001636415_00792, GCA_001636415_00793, GCA_001636415_00794, GCA_001636415_00795, GCA_001636415_00827, GCA_001636415_00828, GCA_001636415_00829, GCA_001636415_01109, GCA_001636415_01110, GCA_001636415_01150, GCA_001636415_01550, GCA_001636415_02742, GCA_001636415_02749, GCA_001636415_04086, GCA_001636415_04809, GCA_001636415_04990, GCA_001636415_05023, GCA_001636415_05189 -> Mixed, incl. Galactose metabolic process, and Galactosidase activity
GCA_001636415_00790, GCA_001636415_00791, GCA_001636415_00792, GCA_001636415_00793, GCA_001636415_00794, GCA_001636415_00795, GCA_001636415_02749, GCA_001636415_04809, GCA_001636415_04990, GCA_001636415_05023, GCA_001636415_05189 -> Galactose metabolic process, and Aldose 1-epimerase
GCA_001636415_00792, GCA_001636415_00793, GCA_001636415_04809, GCA_001636415_04990, GCA_001636415_05189 -> Galactose metabolic process
GCA_001636415_04118, GCA_001636415_04119, GCA_001636415_04120, GCA_001636415_04121, GCA_001636415_04122, GCA_001636415_04123, GCA_001636415_04124 -> Mixed, incl. Branched-chain amino acid catabolic process, and e3 binding domain
GCA_001636415_00330, GCA_001636415_00331, GCA_001636415_01150, GCA_001636415_02742, GCA_001636415_04086 -> Unsaturated fatty acid metabolic process, and Aldo/keto reductase family
GCA_001636415_01537, GCA_001636415_01538, GCA_001636415_01539, GCA_001636415_01540, GCA_001636415_01541 -> N-acetylglucosamine metabolic process, and Cysteine-rich secretory protein family
GCA_001636415_04567, GCA_001636415_04568, GCA_001636415_04569, GCA_001636415_04570, GCA_001636415_04572, GCA_001636415_04573, GCA_001636415_04574, GCA_001636415_04575, GCA_001636415_04576, GCA_001636415_04577, GCA_001636415_05039, GCA_001636415_05040, GCA_001636415_05041, GCA_001636415_05042, GCA_001636415_05043, GCA_001636415_05047 -> Mixed, incl. SIS domain, and pfkB family carbohydrate kinase
GCA_001636415_04567, GCA_001636415_04568, GCA_001636415_04569, GCA_001636415_04570, GCA_001636415_04572, GCA_001636415_04573, GCA_001636415_04574, GCA_001636415_04575, GCA_001636415_04576, GCA_001636415_04577 -> Mixed, incl. 1-phosphofructokinase activity, and Disaccharide metabolic process
GCA_001636415_04573, GCA_001636415_04574, GCA_001636415_04575, GCA_001636415_04576, GCA_001636415_04577 -> Mixed, incl. 1,4-alpha-oligoglucan phosphorylase activity, and Cupin domain
GCA_001636415_05040, GCA_001636415_05041, GCA_001636415_05042, GCA_001636415_05043, GCA_001636415_05047 -> Protein N-linked glycosylation, and pfkB family carbohydrate kinase
GCA_001636415_00045, GCA_001636415_00873, GCA_001636415_00874, GCA_001636415_00875, GCA_001636415_00876, GCA_001636415_00877, GCA_001636415_00878, GCA_001636415_00879, GCA_001636415_00906, GCA_001636415_00907, GCA_001636415_01111, GCA_001636415_01113, GCA_001636415_01114, GCA_001636415_01143, GCA_001636415_01144, GCA_001636415_01145, GCA_001636415_01146, GCA_001636415_01147, GCA_001636415_01149, GCA_001636415_01214, GCA_001636415_01216, GCA_001636415_01217, GCA_001636415_01218, GCA_001636415_01219, GCA_001636415_01313, GCA_001636415_01427, GCA_001636415_01428, GCA_001636415_01548, GCA_001636415_01551, GCA_001636415_01552, GCA_001636415_01553, GCA_001636415_01554, GCA_001636415_02289, GCA_001636415_02296, GCA_001636415_03185 -> Mixed, incl. Oxidoreductase family, NAD-binding Rossmann fold, and pfkB family carbohydrate kinase
GCA_001636415_00045, GCA_001636415_01111, GCA_001636415_01113, GCA_001636415_01114, GCA_001636415_01214, GCA_001636415_01216, GCA_001636415_01217, GCA_001636415_01218, GCA_001636415_01219, GCA_001636415_01313, GCA_001636415_01427, GCA_001636415_01428, GCA_001636415_01551, GCA_001636415_01552, GCA_001636415_01553, GCA_001636415_01554, GCA_001636415_02289, GCA_001636415_02296, GCA_001636415_03185 -> Mixed, incl. Oxidoreductase family, NAD-binding Rossmann fold, and Xylose isomerase-like TIM barrel
GCA_001636415_00045, GCA_001636415_01216, GCA_001636415_01217, GCA_001636415_01218, GCA_001636415_01219, GCA_001636415_01313, GCA_001636415_01427, GCA_001636415_01428, GCA_001636415_01551, GCA_001636415_01552, GCA_001636415_01553, GCA_001636415_01554, GCA_001636415_02296 -> Oxidoreductase family, NAD-binding Rossmann fold, and Xylose isomerase-like TIM barrel
GCA_001636415_01427, GCA_001636415_01428, GCA_001636415_01551, GCA_001636415_01552, GCA_001636415_01553, GCA_001636415_01554, GCA_001636415_02296 -> Xylose isomerase-like TIM barrel, and Oxidoreductase family, NAD-binding Rossmann fold
GCA_001636415_01111, GCA_001636415_01113, GCA_001636415_01114, GCA_001636415_01214, GCA_001636415_03185 -> Inositol metabolic process, and Glycosyl hydrolases family 32
GCA_001636415_00873, GCA_001636415_00874, GCA_001636415_00875, GCA_001636415_00876, GCA_001636415_00877, GCA_001636415_00878, GCA_001636415_00879, GCA_001636415_01143, GCA_001636415_01144, GCA_001636415_01145, GCA_001636415_01146, GCA_001636415_01147, GCA_001636415_01149, GCA_001636415_01548 -> Mixed, incl. KDPG and KHG aldolase, and Pectin catabolic process
GCA_001636415_01143, GCA_001636415_01144, GCA_001636415_01147, GCA_001636415_01149, GCA_001636415_01548 -> Pectin catabolic process, and KDPG and KHG aldolase
GCA_001636415_00873, GCA_001636415_00874, GCA_001636415_00875, GCA_001636415_00876, GCA_001636415_00877, GCA_001636415_00879 -> Mixed, incl. DNA ligase (ATP) activity, and pfkB family carbohydrate kinase
GCA_001636415_00062, GCA_001636415_01138, GCA_001636415_01139, GCA_001636415_01140, GCA_001636415_01168, GCA_001636415_01169, GCA_001636415_01170, GCA_001636415_01560, GCA_001636415_02269, GCA_001636415_04673, GCA_001636415_04675, GCA_001636415_04676 -> Mixed, incl. FGGY family of carbohydrate kinases, C-terminal domain, and 6-phosphogluconolactonase activity
GCA_001636415_00062, GCA_001636415_01168, GCA_001636415_01169, GCA_001636415_01170, GCA_001636415_01560, GCA_001636415_02269, GCA_001636415_04673 -> Mixed, incl. FGGY family of carbohydrate kinases, C-terminal domain, and D-gluconate metabolic process
GCA_001636415_00880, GCA_001636415_00881, GCA_001636415_00882, GCA_001636415_00986, GCA_001636415_00987, GCA_001636415_00988, GCA_001636415_00989, GCA_001636415_00990, GCA_001636415_01013, GCA_001636415_01014, GCA_001636415_01015, GCA_001636415_01020, GCA_001636415_01021, GCA_001636415_02314, GCA_001636415_03391, GCA_001636415_03392, GCA_001636415_03393, GCA_001636415_03394, GCA_001636415_03395, GCA_001636415_03400, GCA_001636415_03401, GCA_001636415_03402 -> Mixed, incl. Formaldehyde assimilation, and BtpA family
GCA_001636415_01013, GCA_001636415_01014, GCA_001636415_01015, GCA_001636415_01020, GCA_001636415_01021, GCA_001636415_03391, GCA_001636415_03392, GCA_001636415_03393, GCA_001636415_03394, GCA_001636415_03395, GCA_001636415_03400, GCA_001636415_03401, GCA_001636415_03402 -> Mixed, incl. BtpA family, and Aldehyde-lyase activity
GCA_001636415_03391, GCA_001636415_03392, GCA_001636415_03393, GCA_001636415_03394, GCA_001636415_03395 -> Mixed, incl. Asp/Glu/Hydantoin racemase, and NAD-binding of NADP-dependent 3-hydroxyisobutyrate dehydrogenase
GCA_001636415_01855, GCA_001636415_02495, GCA_001636415_02496, GCA_001636415_03064, GCA_001636415_03065 -> Iron-containing alcohol dehydrogenase , and Aldehyde dehydrogenase family
GCA_001636415_01013, GCA_001636415_01014, GCA_001636415_01015, GCA_001636415_01020, GCA_001636415_01021 -> Mixed, incl. Fructose-bisphosphate aldolase activity, and Putative sugar-binding domain
GCA_001636415_00880, GCA_001636415_00881, GCA_001636415_00987, GCA_001636415_00988, GCA_001636415_02314 -> Formaldehyde assimilation
GCA_001636415_01263, GCA_001636415_01264, GCA_001636415_01265, GCA_001636415_01267, GCA_001636415_01268, GCA_001636415_03624, GCA_001636415_03625, GCA_001636415_03626, GCA_001636415_03627, GCA_001636415_03628, GCA_001636415_03678, GCA_001636415_03680, GCA_001636415_04255, GCA_001636415_04256 -> Mixed, incl. ADP binding, and Catabolite repression
